Protein modification > phosphorylation > protein tyrosine phosphatase (PTP) superfamily > PTP phosphatase (SSU72)
Lolium perenne, MapMan bin assignment (PLAZA 5.0)

Identifier: 18.4.24.3
Parent bin: Protein modification > phosphorylation > protein tyrosine phosphatase (PTP) superfamily

Genes assigned to this bin (1):
- V3.Lp_chr5_0G7096
